phytosterol biosynthesis (plants)

Organism: Zea mays Ms71
Source: MaizeGDB_E2P2_Ms71 E2P2 pathway table (computationally predicted pathway/genome database)

Steps:
[epoxysqualene biosynthesis]
1. 2 (2E,6E)-farnesyl diphosphate + NAD(P)H + H+ <=> squalene + 2 diphosphate + NAD(P)+ (EC 2.5.1.21; RXN-13162)
   enzyme: squalene synthase, encoded by Zm00035ab062650, Zm00035ab219390, Zm00035ab233230
2. squalene + dioxygen + a reduced [NADPH-hemoprotein reductase] => (3S)-2,3-epoxy-2,3-dihydrosqualene + H2O + an oxidized [NADPH-hemoprotein reductase] (EC 1.14.14.17; SQUALENE-MONOOXYGENASE-RXN)
   enzyme: squalene monooxygenase, encoded by Zm00035ab010150, Zm00035ab414090
3. (3S)-2,3-epoxy-2,3-dihydrosqualene => cycloartenol (EC 5.4.99.8; CYCLOARTENOL-SYNTHASE-RXN)
   enzyme: cycloartenol synthase, encoded by Zm00035ab214950, Zm00035ab239500, Zm00035ab349620, Zm00035ab429910
4. S-adenosyl-L-methionine + cycloartenol => H+ + S-adenosyl-L-homocysteine + 24-methylenecycloartanol (EC 2.1.1.41; RXN-4021)
   enzyme: sterol 24-C-methyltransferase, encoded by Zm00035ab025790, Zm00035ab093810, Zm00035ab148910, Zm00035ab219250, Zm00035ab219260, Zm00035ab314370
5. 24-methylenecycloartanol + NADH + dioxygen + H+ => 4α-hydroxymethyl,4β,14α-dimethyl-9β,19-cyclo-5α-ergost-24(24^1)-en-3β-ol + NAD+ + H2O (EC 1.14.13; RXN-11926)
   no enzyme is linked to this step in the database
6. 4α-hydroxymethyl,4β,14α-dimethyl-9β,19-cyclo-5α-ergost-24(24^1)-en-3β-ol + NADH + dioxygen + H+ => 4α-formyl,4β,14α-dimethyl-9β,19-cyclo-5α-ergost-24(24^1)-en-3β-ol + NAD+ + 2 H2O (EC 1.14.13; RXN-11925)
   no enzyme is linked to this step in the database
7. 4α-formyl,4β,14α-dimethyl-9β,19-cyclo-5α-ergost-24(24^1)-en-3β-ol + NADH + dioxygen => 4α-carboxy-4β,14α-dimethyl-9β,19-cyclo-5α-ergost-24(24^1)-en-3β-ol + NAD+ + H2O (EC 1.14.13; RXN-11927)
   no enzyme is linked to this step in the database
8. 4α-carboxy-4β,14α-dimethyl-9β,19-cyclo-5α-ergost-24(24^1)-en-3β-ol + NAD+ => cycloeucalenone + NADH + CO2 (EC 1.1.1.eh; RXN-11928)
   no enzyme is linked to this step in the database
9. cycloeucalenone + NADPH + H+ => cycloeucalenol + NADP+ (EC 1.1.1.270; RXN-11929)
   no enzyme is linked to this step in the database
10. cycloeucalenol => obtusifoliol (EC 5.5.1.9; CYCLOEUCALENOL-CYCLOISOMERASE-RXN)
   enzyme: cycloeucalenol cycloisomerase, encoded by Zm00035ab274650
11. obtusifoliol + 3 dioxygen + 3 reduced [NADPH-hemoprotein reductase] => 4α-methyl-5α-ergosta-8,14,24(28)-trien-3β-ol + formate + 4 H2O + 3 oxidized [NADPH-hemoprotein reductase] + H+ (EC 1.14.14.154; 1.14.13.70-RXN)
   no enzyme is linked to this step in the database
12. 4α-methyl-5α-ergosta-8,14,24(28)-trien-3β-ol + NADPH + H+ => 4α-methyl-5α-ergosta-8,24-dien-3β-ol + NADP+ (EC 1.3.1.70; RXN-4144)
   enzyme: Delta(14)-sterol reductase, encoded by Zm00035ab112410
13. 4α-methyl-5α-ergosta-8,24-dien-3β-ol => 24-methylenelophenol (EC 5.3.3.5; RXN-4161)
   no enzyme is linked to this step in the database
14. S-adenosyl-L-methionine + 24-methylenelophenol => H+ + 24-ethylidenelophenol + S-adenosyl-L-homocysteine (EC 2.1.1.143; 2.1.1.143-RXN)
   enzyme: 24-methylenesterol C-methyltransferase, encoded by Zm00035ab003160, Zm00035ab417460
15. 24-ethylidenelophenol + NADH + dioxygen + H+ => 4α-hydroxymethyl-stigmasta-7,24(24^1)-dien-3β-ol + NAD+ + H2O (EC 1.14.13; RXN-11935)
   no enzyme is linked to this step in the database
16. 4α-hydroxymethyl-stigmasta-7,24(24^1)-dien-3β-ol + NADH + dioxygen + H+ => 4α-formyl-stigmasta-7,24(24^1)-dien-3β-ol + NAD+ + 2 H2O (EC 1.14.13; RXN-11936)
   no enzyme is linked to this step in the database
17. 4α-formyl-stigmasta-7,24(24^1)-dien-3β-ol + NADH + dioxygen => 4α-carboxy-stigmasta-7,24(24^1)-dien-3β-ol + NAD+ + H2O (EC 1.14.13; RXN-11937)
   no enzyme is linked to this step in the database
18. 4α-carboxy-stigmasta-7,24(24^1)-dien-3β-ol + NAD+ => avenastenone + NADH + CO2 (EC 1.1.1.eh; RXN-11938)
   no enzyme is linked to this step in the database
19. avenastenone + NADPH + H+ => avenasterol + NADP+ (EC 1.1.1.270; RXN-11939)
   no enzyme is linked to this step in the database
20. avenasterol + 2 ferrocytochrome b5 + dioxygen + 2 H+ => 5-dehydroavenasterol + 2 ferricytochrome b5 + 2 H2O (EC 1.14.19.20; RXN-4209)
   enzyme: Delta(7)-sterol 5(6)-desaturase, encoded by Zm00035ab128710, Zm00035ab348580
21. 5-dehydroavenasterol + NADPH + H+ => isofucosterol + NADP+ (EC 1.3.1.21; RXN-4210)
   no enzyme is linked to this step in the database
22. isofucosterol => Δ24-25-sitosterol (RXN-4221)
   no enzyme is linked to this step in the database
23. Δ24-25-sitosterol + H+ + NADPH => sitosterol + NADP+ (RXN-4224)
   no enzyme is linked to this step in the database
24. sitosterol + a reduced [NADPH-hemoprotein reductase] + dioxygen => stigmasterol + an oxidized [NADPH-hemoprotein reductase] + 2 H2O (EC 1.14.19.41; RXN-4243)
   enzyme: sterol 22-desaturase, encoded by Zm00035ab123560
25. 24-methylenelophenol + dioxygen + NADH + H+ => 4α-hydroxymethyl-ergosta-7,24(24^1)-dien-3β-ol + NAD+ + H2O (EC 1.14.13; RXN-11930)
   no enzyme is linked to this step in the database
   follows step 13
26. 4α-hydroxymethyl-ergosta-7,24(24^1)-dien-3β-ol + dioxygen + NADH + H+ => 4α-formyl-ergosta-7,24(24^1)-dien-3β-ol + NAD+ + 2 H2O (EC 1.14.13; RXN-11931)
   no enzyme is linked to this step in the database
27. 4α-formyl-ergosta-7,24(24^1)-dien-3β-ol + dioxygen + NADH => 4α-carboxy-ergosta-7,24(24^1)-dien-3β-ol + NAD+ + H2O (EC 1.14.13; RXN-11932)
   no enzyme is linked to this step in the database
28. 4α-carboxy-ergosta-7,24(24^1)-dien-3β-ol + NAD+ => episterone + NADH + CO2 (EC 1.1.1.eh; RXN-11933)
   no enzyme is linked to this step in the database
29. episterone + NADPH + H+ => episterol + NADP+ (EC 1.1.1; RXN-11934)
   no enzyme is linked to this step in the database
30. episterol + dioxygen + 2 ferrocytochrome b5 + 2 H+ => ergosta-5,7,24(28)-trien-3β-ol + 2 H2O + 2 ferricytochrome b5 (EC 1.14.19.20; RXN3O-218)
   no enzyme is linked to this step in the database
31. ergosta-5,7,24(28)-trien-3β-ol + NADPH + H+ => 24-methylenecholesterol + NADP+ (EC 1.3.1.21; RXN-707)
   enzyme: 7-dehydrocholesterol reductase, encoded by Zm00035ab249580
32. 24-methylenecholesterol => 24-methyldesmosterol (RXN-4222)
   no enzyme is linked to this step in the database
33. 24-methyldesmosterol + a reduced two electron carrier => 24-epi-campesterol + an oxidized electron carrier (EC 1.3; RXN-8353)
   no enzyme is linked to this step in the database
34. 24-epi-campesterol + NADPH + H+ + dioxygen => brassicasterol + NADP+ + 2 H2O (EC 1.14.19.41; RXN-8352)
   no enzyme is linked to this step in the database
35. H+ + 24-methyldesmosterol + NADPH => campesterol + NADP+ (EC 1.3; RXN-708)
   no enzyme is linked to this step in the database
   follows step 32
36. campesterol + NADP+ => H+ + crinosterol + NADPH (EC 1.3.1; RXN-4242)
   no enzyme is linked to this step in the database

Genes (23): Zm00035ab062650, Zm00035ab219390, Zm00035ab233230, Zm00035ab010150, Zm00035ab414090, Zm00035ab214950, Zm00035ab239500, Zm00035ab349620, Zm00035ab429910, Zm00035ab025790, Zm00035ab093810, Zm00035ab148910, Zm00035ab219250, Zm00035ab219260, Zm00035ab314370, Zm00035ab274650, Zm00035ab112410, Zm00035ab003160, Zm00035ab417460, Zm00035ab128710, Zm00035ab348580, Zm00035ab123560, Zm00035ab249580

Identifier: PWY-2541
Pathway class: Triterpenoid Biosynthesis; Sterol Biosynthesis
Sub-pathways: epoxysqualene biosynthesis
Linked pathways: (2E,6E)-farnesyl diphosphate -> trans, trans-farnesyl diphosphate biosynthesis; campesterol -> brassinosteroid biosynthesis II -> brassinosteroid biosynthesis I
Evidence in the reference record: experimental
References: PMID 15377227, 9927639, 15078327, 10356290, 12215500, 11319028, 12100483

Summary (from the reference record of this pathway):
General Background Sterols are isoprenoid-derived molecules that have essential functions in eukaryotes in general, and in higher plants in particular. In vertebrates cholesterol is by far the major sterol, whereas a mixture of various sterols is present in higher plants: sitosterol (usually predominant), stigmasterol, campesterol, isofucosterol, brassicasterol and cholesterol. Sterols are present in three forms: free sterols (the major form with a free 3β-hydroxyl), steryl esters and steryl glucosides. Free sterols are integral components of the membrane lipid bilayer and thus interact with some molecular species of phosphoglycero(sphingo) lipids. The extent of this interaction plays a functional role in the regulation of membrane fluidity and permeability. Sterols have also been shown to play important roles in embryonic development of vertebrates and the formation of membrane microdomains (rafts), which may constitute signaling centers for multiple pathways [PMID 11278759]. Finally, sterols are precursors of compounds with a high physiological activity such as brassinosteroids, an important class of plant hormones involved in growth and development [PMID 8602526], ecdysteroids in invertebrates [PMID 7791536] and plants, and antheridiol and oogoniols, sexual pheromones of aquatic fungi belonging to the saprolegniale class [PMID 1913877]. In plants: The sterol biosynthesis pathway is essentially linear until reaching 24-methylene lophenol, with a bifurcation downstream of this compound that results in two main pathways leading to 24-methyl- and 24-ethyl-sterols. The simplicity of this pathway is essentially due to i) the relatively high substrate specificity of most enzymes from the postsqualene segment of the biosynthetic chain and ii) to the channeling of substrates/products through microdomains of the endoplasmic reticulum [PMID 15377227]. A number of minor sterols have been detected suggesting that in addition to the main sterol biosynthesis pathway depicted here a number of side pathways exist. Those compounds remain largely undetected until sterol biosynthesis inhibitors are used or genes encoding various enzymes of the biosynthesis pathways are mutated. Our knowledge of the sterol biosynthesis pathway in plants results largely from the study of Arabidopsis thaliana mutants and through detecting the accumulated intermediates and/or functional complementation of the mutant phenotypes with wild type genes. Key Notes on the Enzymes: i) Of the many enzymes involved in the sterol biosynthesis pathway, very few have been purified to homogeneity. Nonetheless many genes encoding those proteins have been cloned in Arabidopsis and have been expressed in heterologous systems where the substrate specificity of the corresponding enzymes has been assessed (see individual comments on particular enzymes). ii) One of the major rate-limiting steps of this pathway is the C-24 methylation of cycloartenol catalyzed by sterol methyltransferases 1 (SMT1). iii) The obtusifoliol 14α-demethylase OBT14DM (CYP51) from Zea mays (corn) has been described as a major potential herbicide target.
